Pathway: Cationic antimicrobial peptide (CAMP) resistance - Ensifer sp. PDNC004
KEGG pathway enp01503
Organism: Ensifer sp. PDNC004 (Prokaryotes > Bacteria > Alphaproteobacteria > Ensifer)
Projected from a reference pathway through KEGG orthologs, so not all of it need apply to this organism.
Class: Human Diseases > Drug resistance: antimicrobial

Interactions and regulation (reference wiring, genes placed by orthology)
JVX98_03285 [acrA] group (JVX98_03285 [acrA], JVX98_03725 [acrA], JVX98_08955 [acrA], JVX98_21790 [acrA], JVX98_24310 [acrA], JVX98_26675 [acrA]) binds JVX98_03290 [acrB] group (JVX98_03290 [acrB], JVX98_03720 [acrB], JVX98_08960 [acrB], JVX98_21795 [acrB], JVX98_24315 [acrB], JVX98_26670 [acrB]).
The complex of JVX98_03285 [acrA] group + JVX98_03290 [acrB] group binds JVX98_00445 [tolC]/JVX98_14190 [tolC]/JVX98_30660 [tolC].
lpxA activates KDO2-lipid A.

Genes
JVX98_01305: phosphoethanolamine transferase [K03760; EC 2.7.8.43]
JVX98_15240: N-acetylmuramoyl-L-alanine amidase [K01448; EC 3.5.1.28]
JVX98_05775: L,D-transpeptidase [K19236]
JVX98_06440: L,D-transpeptidase [K19236]
JVX98_09545: L,D-transpeptidase [K19236]
JVX98_16535: L,D-transpeptidase [K19236]
JVX98_17315: L,D-transpeptidase family protein [K19236]
JVX98_18405: L,D-transpeptidase [K19236]
JVX98_18410: L,D-transpeptidase [K19236]
JVX98_22205: L,D-transpeptidase [K19236]
JVX98_29125: L,D-transpeptidase [K19236]
JVX98_05285: Do family serine endopeptidase [K04771; EC 3.4.21.107]
JVX98_09055: DegQ family serine endoprotease [K04771; EC 3.4.21.107]
JVX98_16835: Do family serine endopeptidase [K04771; EC 3.4.21.107]
JVX98_03285: efflux RND transporter periplasmic adaptor subunit [K03585]
JVX98_03725: efflux RND transporter periplasmic adaptor subunit [K03585]
JVX98_08955: efflux RND transporter periplasmic adaptor subunit [K03585]
JVX98_21790: efflux RND transporter periplasmic adaptor subunit [K03585]
JVX98_24310: efflux RND transporter periplasmic adaptor subunit [K03585]
JVX98_26675: efflux RND transporter periplasmic adaptor subunit [K03585]
JVX98_03290: multidrug efflux RND transporter permease subunit [K18138]
JVX98_03720: efflux RND transporter permease subunit [K18138]
JVX98_08960: efflux RND transporter permease subunit [K18138]
JVX98_21795: multidrug efflux RND transporter permease subunit [K18138]
JVX98_24315: efflux RND transporter permease subunit [K18138]
JVX98_26670: efflux RND transporter permease subunit [K18138]
JVX98_00445: TolC family protein [K12340]
JVX98_14190: TolC family outer membrane protein [K12340]
JVX98_30660: TolC family outer membrane protein [K12340]
lpxA (JVX98_14230): acyl-ACP--UDP-N-acetylglucosamine O-acyltransferase [K00677; EC 2.3.1.129]
mprF (JVX98_16050): bifunctional lysylphosphatidylglycerol flippase/synthetase MprF [K14205; EC 2.3.2.3]
